Glycerol degradation via glycerol kinase pathway in Barrientosiimonas humi

Class: Polyol metabolism. Proteins placed by automatic annotation (unreviewed entries).

Sub-pathway: sn-glycerol 3-phosphate from glycerol
Step 1 of 1: glycerol kinase (EC 2.7.1.30). Genes: glpK (FB554_3292, A0A542WZH6)
  glycerol + ATP = sn-glycerol 3-phosphate + ADP + H(+) [RHEA:21644]
